Sphingolipid metabolism - Fragilariopsis cylindrus
KEGG pathway fcy00600
Organism: Fragilariopsis cylindrus (Eukaryotes > Protists > Stramenopiles > Diatoms)
Genes are placed on KEGG's reference pathway by orthology. The organism may not use every step.
Only part of this genome's gene assignments is listed here.
Class: Metabolism > Lipid metabolism

Reactions:
- Palmitoyl-CoA => 3-Dehydrosphinganine. Palmitoyl-CoA + L-Serine <=> 3-Dehydrosphinganine + CoA + CO2 (R01281, EC 2.3.1.50). Catalysed by serine palmitoyltransferase: FRACYDRAFT_197110.
- Gangliotriaosylceramide-II3 sulfate => Lactosylceramide sulfate. Gangliotriaosylceramide-II3 sulfate + H2O <=> Lactosylceramide sulfate + N-Acetyl-D-galactosamine (R12963, EC 3.2.1.52). Catalysed by hexosaminidase: HEXB1_1 (FRACYDRAFT_138760).
- Globoside => alpha-D-Galactosyl-(1->4)-beta-D-galactosyl-(1->4)-beta-D-glucosyl-(1<->1)-ceramide. alpha-D-Galactosyl-(1->4)-beta-D-galactosyl-(1->4)-beta-D-glucosyl-(1<->1)-ceramide + N-Acetyl-D-galactosamine <=> Globoside + H2O (R04184, EC 3.2.1.52). Catalysed by hexosaminidase: HEXB1_1.
- N-Acetyl-D-galactosaminyl-(N-acetylneuraminyl)-D-galactosyl-D-glucosylceramide => GM3. N-Acetyl-D-galactosaminyl-(N-acetylneuraminyl)-D-galactosyl-D-glucosylceramide + H2O <=> GM3 + N-Acetyl-D-galactosamine (R04586, EC 3.2.1.52). Catalysed by hexosaminidase: HEXB1_1.
- GA2 => Lactosylceramide. GA2 + H2O <=> Lactosylceramide + N-Acetyl-D-galactosamine (R03492, EC 3.2.1.52). Catalysed by hexosaminidase: HEXB1_1.
